Organism: Beta vulgaris
Source: MapMan bin assignment (PLAZA 5.0)

Genes assigned to this bin (7):
EL10Ac1g01210, EL10Ac2g02436, EL10Ac3g05330, EL10Ac4g08221, EL10Ac9g20797, EL10Ac9g21483, EL10Ac9g22217

MapMan bin: Protein modification > phosphorylation > protein serine/threonine phosphatase superfamily > PPM/PP2C Mn/Mg-dependent phosphatase families > clade F phosphatase
Identifier: 18.4.25.2.6
Parent bin: Protein modification > phosphorylation > protein serine/threonine phosphatase superfamily > PPM/PP2C Mn/Mg-dependent phosphatase families
